Drug metabolism in Haemonchus contortus (part 1 of 3)
Subsystem of Haecon_GEMv08 (haecon-GEM), a genome-scale metabolic model of Haemonchus contortus. It holds 558 reactions and 31 genes.

reaction | equation | compartment | EC | gene rule | PMID
uptake of 1-OH-midazolam-glucuronide into hepatocytes | 1'-OH-midazolam-glucuronide [extracellular] ⇌ 1'-OH-midazolam-glucuronide [cytosol] | several | - | - | 17498391
1HMDGLUCitr | 1'-OH-midazolam-glucuronide [endoplasmic reticulum] ⇌ 1'-OH-midazolam-glucuronide [cytosol] | several | - | - | -
beta oxidation of 3-S-hydroxy-pravastatin-CoA to tatranor-CoA derivative in hepatocytes, mitochondria | 2 CoA + 2 FAD + 2 H2O + 2 NAD+ + 3'-S-hydroxy-pravastatin-CoA → 2 acetyl-CoA + 2 FADH2 + 2 H+ + 2 NADH + O2 + 3'-S-hydroxy-pravastatin-tetranor-CoA | mitochondria | - | V3C99_002456 or V3C99_005832 or V3C99_013637 | 1680649
3HPVSTETCOAitm | 3'-S-hydroxy-pravastatin-tetranor-CoA [mitochondria] ⇌ 3'-S-hydroxy-pravastatin-tetranor-CoA [cytosol] | several | - | - | -
3HPVSTETCOAitx | 3'-S-hydroxy-pravastatin-tetranor-CoA [peroxisome] ⇌ 3'-S-hydroxy-pravastatin-tetranor-CoA [cytosol] | several | - | - | -
3HPVSTEThc | H2O + 3'-S-hydroxy-pravastatin-tetranor-CoA → CoA + H+ + 3'-S-hydroxy-pravastatin-tetranor | cytosol | - | - | -
efflux of 3-S-hydroxy-pravastatin-tetranor into bile | ATP [cytosol] + H2O [cytosol] + 3'-S-hydroxy-pravastatin-tetranor [cytosol] → ADP [cytosol] + H+ [cytosol] + Pi [cytosol] + 3'-S-hydroxy-pravastatin-tetranor [extracellular] | several | - | V3C99_002790 or V3C99_008223 or V3C99_008229 or V3C99_008672 or V3C99_008675 or V3C99_010198 or V3C99_017265 | 16714062, 17177112
exit of 3-S-hydroxy-pravastatin-tetranor into hepatic vein | 3'-S-hydroxy-pravastatin-tetranor [cytosol] ⇌ 3'-S-hydroxy-pravastatin-tetranor [extracellular] | several | - | - | 1680649, 11192473, 9804052, 16714062, 18563955
formation of 3-methoxy-acetaminophen in hepatocytes | SAM + 3-hydroxy-acetaminophen → H+ + SAH + 3-methoxy-acetaminophen | cytosol | - | - | 6705983, 3936286, 12418493
sulphation of 3-methoxy-acetaminophen in hepatocytes | PAPS + SAH + 3-methoxy-acetaminophen → PAP + SAM + sulphate-conjugate-3-methoxy-acetaminophen | cytosol | - | - | 1026559, 11215692
PAPitr | PAP [endoplasmic reticulum] ⇌ PAP [cytosol] | several | - | - | -
efflux of sulphate-conjugate-3-methoxy-acetaminophen into hepatic vein | ATP [cytosol] + H2O [cytosol] + sulphate-conjugate-3-methoxy-acetaminophen [cytosol] → ADP [cytosol] + H+ [cytosol] + Pi [cytosol] + sulphate-conjugate-3-methoxy-acetaminophen [extracellular] | several | - | - | 1026559, 11215692
3MEACMPitr | 3-methoxy-acetaminophen [cytosol] ⇌ 3-methoxy-acetaminophen [endoplasmic reticulum] | several | - | - | -
glucuronidation of 3-methoxy-acetaminophen in hepatocytes | SAH + UDP-glucuronate + 3-methoxy-acetaminophen → SAM + UDP + glucuronide-conjugate of 3-methoxy-acetaminophen | endoplasmic reticulum | - | V3C99_007540 | 1026559, 11215692
GLC3MEACPitr | glucuronide-conjugate of 3-methoxy-acetaminophen [cytosol] ⇌ glucuronide-conjugate of 3-methoxy-acetaminophen [endoplasmic reticulum] | several | - | - | -
efflux of 3-OH-acetaminophen into hepatic vein | ATP [cytosol] + H2O [cytosol] + 3-hydroxy-acetaminophen [cytosol] → ADP [cytosol] + H+ [cytosol] + Pi [cytosol] + 3-hydroxy-acetaminophen [extracellular] | several | - | - | 1026559, 11215692
oxidation of 3-alpha-iso-pravastatin to 5,6-epoxy-3-alpha-iso-pravastatin in hepatocytes | H+ + NADPH + O2 + 3-alpha-iso-pravastatin → H2O + NADP+ + 5,6-epoxy-3-alpha-iso-pravastatin | endoplasmic reticulum | - | V3C99_014759 or V3C99_014761 | 9929499, 1680649, 9804052, 11192474
56EPPVSitr | 5,6-epoxy-3-alpha-iso-pravastatin [endoplasmic reticulum] ⇌ 5,6-epoxy-3-alpha-iso-pravastatin [cytosol] | several | - | - | -
efflux of 5,6-epoxy-3-alpha-iso-pravastatin into bile | ATP [cytosol] + H2O [cytosol] + 5,6-epoxy-3-alpha-iso-pravastatin [cytosol] → ADP [cytosol] + H+ [cytosol] + Pi [cytosol] + 5,6-epoxy-3-alpha-iso-pravastatin [extracellular] | several | - | V3C99_002790 or V3C99_008223 or V3C99_008229 or V3C99_008672 or V3C99_008675 or V3C99_010198 or V3C99_017265 | 16714062, 17177112
exit of 5,6-epoxy-3-alpha-iso-pravastatin into hepatic vein | 5,6-epoxy-3-alpha-iso-pravastatin [cytosol] ⇌ 5,6-epoxy-3-alpha-iso-pravastatin [extracellular] | several | - | - | 1680649, 11192473, 9804052, 16714062, 18563955
exit of 5-hydroxy-fluvastatin-glucuronide into hepatic vein for excretion in urine | 5-hydroxy-fluvastatin-glucuronide [cytosol] ⇌ 5-hydroxy-fluvastatin-glucuronide [extracellular] | several | - | - | 8104114, 11368292
conversion of 6-beta-carboxy simvastatin lactone to acid form | H2O + 6'-beta-carboxy-simvastatin-lactone form → H+ + 6'-beta-carboxy-simvastatin-acid form | cytosol | - | V3C99_006366 | 1976071, 9321523
efflux of 6-beta-carboxy-simvastatin-acid form into bile | ATP [cytosol] + H2O [cytosol] + 6'-beta-carboxy-simvastatin-acid form [cytosol] → ADP [cytosol] + H+ [cytosol] + Pi [cytosol] + 6'-beta-carboxy-simvastatin-acid form [extracellular] | several | - | - | 19482594, 16321621, 15497697
uptake of 6-beta-hydroxy-lovastatin by hepatocytes | 6'-beta-hydroxy-lovastatin lactone form [extracellular] ⇌ 6'-beta-hydroxy-lovastatin lactone form [cytosol] | several | - | - | 16714062, 19785645
conversion of lactone form of 6-beta-hydroxy-lovastatin to acid form | H2O + 6'-beta-hydroxy-lovastatin lactone form → H+ + 6'-beta-hydroxy-lovastatin-acid form | cytosol | - | V3C99_006366 | 7905377
acid catalyzed rearrangement of 6-beta-hydroxy-lovastatin-acid form | 6'-beta-hydroxy-lovastatin-acid form → 3'-hydroxy-iso-delta-4',5'-hydroxy acid form of lovastatin | cytosol | - | - | 7905377
release of 3-hydroxy-iso-delta-4,5-hydroxy acid form of lovastatin into bile | ATP [cytosol] + H2O [cytosol] + 3'-hydroxy-iso-delta-4',5'-hydroxy acid form of lovastatin [cytosol] → ADP [cytosol] + H+ [cytosol] + Pi [cytosol] + 3'-hydroxy-iso-delta-4',5'-hydroxy acid form of lovastatin [extracellular] | several | - | V3C99_006669 or V3C99_010198 | -
6HLVSTACIDitr | 6'-beta-hydroxy-lovastatin-acid form [endoplasmic reticulum] ⇌ 6'-beta-hydroxy-lovastatin-acid form [cytosol] | several | - | - | -
6HLVSTitr | 6'-beta-hydroxy-lovastatin lactone form [endoplasmic reticulum] ⇌ 6'-beta-hydroxy-lovastatin lactone form [cytosol] | several | - | - | -
conversion of 6-beta-hydroxy-methyl simvastatin lactone to acid form | H2O + 6'-beta-hydroxy-methyl-simvastatin-lactone form → H+ + 6'-beta-hydroxy-methyl-simvastatin-acid form | cytosol | - | V3C99_006366 | 1976071, 9321523
efflux of 6-beta-hydroxy-methyl-simvastatin-acid into bile | ATP [cytosol] + H2O [cytosol] + 6'-beta-hydroxy-methyl-simvastatin-acid form [cytosol] → ADP [cytosol] + H+ [cytosol] + Pi [cytosol] + 6'-beta-hydroxy-methyl-simvastatin-acid form [extracellular] | several | - | - | 19482594, 16321621, 15497697
uptake of 6-exomethylene-lovastatin by hepatocytes | 6'-exomethylene-lovastatin lactone form [extracellular] ⇌ 6'-exomethylene-lovastatin lactone form [cytosol] | several | - | - | 16714062, 19785645
conversion of lactone form of 6-exomethylene-lovastatin to acid form | H2O + 6'-exomethylene-lovastatin lactone form → H+ + 6'-exomethylene-lovastatin-acid form | cytosol | - | V3C99_006366 | 9929499, 15772423, 1929403
release of 6-exomethylene-lovastatin-acid form into bile | ATP [cytosol] + H2O [cytosol] + 6'-exomethylene-lovastatin-acid form [cytosol] → ADP [cytosol] + H+ [cytosol] + Pi [cytosol] + 6'-exomethylene-lovastatin-acid form [extracellular] | several | - | V3C99_006669 or V3C99_010198 | -
6MELVACIDitr | 6'-exomethylene-lovastatin-acid form [endoplasmic reticulum] ⇌ 6'-exomethylene-lovastatin-acid form [cytosol] | several | - | - | -
6MELVSTitr | 6'-exomethylene-lovastatin lactone form [endoplasmic reticulum] ⇌ 6'-exomethylene-lovastatin lactone form [cytosol] | several | - | - | -
exit of 6-hydroxy-fluvastatin-glucuronide into hepatic vein for excretion in urine | 6-hydroxy-fluvastatin-glucuronide [cytosol] ⇌ 6-hydroxy-fluvastatin-glucuronide [extracellular] | several | - | - | 8104114, 11368292
efflux of 6-hydroxy-fluvastatin into bile for excretion into faeces | ATP [cytosol] + H2O [cytosol] + 6-hydroxy-fluvastatin [cytosol] → ADP [cytosol] + H+ [cytosol] + Pi [cytosol] + 6-hydroxy-fluvastatin [extracellular] | several | - | - | 16046661, 16026004, 11368292
oxidation of 3-alpha-iso-pravastatin to 7-hydroxy-3-alpha-iso-pravastatin in hepatocytes | H+ + NADPH + O2 + 3-alpha-iso-pravastatin → H2O + NADP+ + 7-hydroxy-3-alpha-iso-pravastatin | endoplasmic reticulum | - | V3C99_014759 or V3C99_014761 | 9929499, 1680649, 9804052, 11192474
7HPVSitr | 7-hydroxy-3-alpha-iso-pravastatin [endoplasmic reticulum] ⇌ 7-hydroxy-3-alpha-iso-pravastatin [cytosol] | several | - | - | -
efflux of 7-hydroxy-3-alpha-iso-pravastatin into bile | ATP [cytosol] + H2O [cytosol] + 7-hydroxy-3-alpha-iso-pravastatin [cytosol] → ADP [cytosol] + H+ [cytosol] + Pi [cytosol] + 7-hydroxy-3-alpha-iso-pravastatin [extracellular] | several | - | V3C99_002790 or V3C99_008223 or V3C99_008229 or V3C99_008672 or V3C99_008675 or V3C99_010198 or V3C99_017265 | 16714062, 17177112
exit of 7-hydroxy-3-alpha-iso-pravastatin into hepatic vein | 7-hydroxy-3-alpha-iso-pravastatin [cytosol] ⇌ 7-hydroxy-3-alpha-iso-pravastatin [extracellular] | several | - | - | 1680649, 11192473, 9804052, 16714062, 18563955
uptake of allopurinol by the enterocytes | H+ [extracellular] + allopurinol [extracellular] → H+ [cytosol] + allopurinol [cytosol] | several | - | V3C99_013328 | 17655371
oxidation of allopurinol to oxypurinol in hepatocytes | H2O + O2 + allopurinol → H2O2 + oxypurinol | cytosol | - | V3C99_007776 | 17655371
conjugation of oxypurinol to oxypurinol-1-riboside | oxypurinol + udp-ribose → H+ + UDP + oxypurinol-1-riboside | cytosol | - | - | 17655371
release of oxypurinol-1-riboside into hepatic vein | oxypurinol-1-riboside [cytosol] ⇌ oxypurinol-1-riboside [extracellular] | several | - | - | 17655371
conjugation of oxypurinol to oxypurinol-7-riboside | oxypurinol + udp-ribose → H+ + UDP + oxypurinol-7-riboside | cytosol | - | - | 17655371
release of oxypurinol-7-riboside into hepatic vein | oxypurinol-7-riboside [cytosol] ⇌ oxypurinol-7-riboside [extracellular] | several | - | - | 17655371
uptake of oxypurinol by hepatocytes | oxypurinol [extracellular] ⇌ oxypurinol [cytosol] | several | - | V3C99_016859 | 17655371
release of oxypurinol into portal blood | H+ [cytosol] + oxypurinol [cytosol] ⇌ H+ [extracellular] + oxypurinol [extracellular] | several | - | - | 17655371
uptake of allopurinol by the hepatocytes | allopurinol [extracellular] ⇌ allopurinol [cytosol] | several | - | V3C99_016859 | 17655371
uptake of allopurinol by the enterocytes | Na+ [extracellular] + allopurinol [extracellular] → Na+ [cytosol] + allopurinol [cytosol] | several | - | V3C99_013328 | 14625347, 17722647
efflux of AM1Ac-cyclosporine into hepatic vein | AM1Ac (cyclosporine) [cytosol] ⇌ AM1Ac (cyclosporine) [extracellular] | several | - | - | 1788988, 8361996, 8595701, 3276417
efflux of AM1c-glucuronide into bile | ATP [cytosol] + H2O [cytosol] + AM1c-glucuronide (cyclosporine) [cytosol] → ADP [cytosol] + H+ [cytosol] + Pi [cytosol] + AM1c-glucuronide (cyclosporine) [extracellular] | several | - | - | 8361996, 8595701, 3276417, 1788988
release of S-carboxy ibuprofen glucuronide into hepatic vein | S-carboxy ibuprofen glucuronide [cytosol] ⇌ S-carboxy ibuprofen glucuronide [extracellular] | several | - | - | 9515184
de-lactonization of cerivastatin-M31 to cerivastatin-M23 in hepatocytes | H+ + H2O + SAH + cerivastatin-M31 → SAM + cerivastatin-M23 | cytosol | - | - | 9172950, 11950779, 15801541
efflux of cerivastatin-M23 into bile | ATP [cytosol] + H2O [cytosol] + cerivastatin-M23 [cytosol] → ADP [cytosol] + H+ [cytosol] + Pi [cytosol] + cerivastatin-M23 [extracellular] | several | - | V3C99_002790 or V3C99_008223 or V3C99_008229 or V3C99_008672 or V3C99_008675 | -
exit of cerivastatin-M23 into hepatic vein | cerivastatin-M23 [cytosol] ⇌ cerivastatin-M23 [extracellular] | several | - | - | 10976657
exit of deoxy-fluvastatin-dinor into hepatic vein for excretion in urine | deoxy-fluvastatin-dinor [cytosol] ⇌ deoxy-fluvastatin-dinor [extracellular] | several | - | - | 8104114, 11368292
efflux of N-desisopropyl-fluvastatin into bile for excretion into faeces | ATP [cytosol] + H2O [cytosol] + N-desisopropyl-fluvastatin [cytosol] → ADP [cytosol] + H+ [cytosol] + Pi [cytosol] + N-desisopropyl-fluvastatin [extracellular] | several | - | - | 16046661, 16026004, 11368292
efflux of 31-O-Desmethyl,19-Hydroxy,37, 39-Epoxy-tacrolimus into bile | ATP [cytosol] + H2O [cytosol] + 31-O-Desmethyl,19-Hydroxy,37, 39-Epoxy-tacrolimus [cytosol] → ADP [cytosol] + H+ [cytosol] + Pi [cytosol] + 31-O-Desmethyl,19-Hydroxy,37, 39-Epoxy-tacrolimus [extracellular] | several | - | - | 10348790, 17965516, 12190331, 7534100
exit of 31-O-Desmethyl,19-Hydroxy,37, 39-Epoxy-tacrolimus into hepatic vein | 31-O-Desmethyl,19-Hydroxy,37, 39-Epoxy-tacrolimus [cytosol] → 31-O-Desmethyl,19-Hydroxy,37, 39-Epoxy-tacrolimus [extracellular] | several | - | - | 10348790, 17965516, 12190331, 7534100
exit of des-isopropyl-dihydro-fluvastatin-tetranor-glucuronide into hepatic vein for excretion in urine | des-isopropyl-dihydro-fluvastatin-tetranor-glucuronide [cytosol] ⇌ des-isopropyl-dihydro-fluvastatin-tetranor-glucuronide [extracellular] | several | - | - | 8104114, 11368292
exit of des-isopropyl-dihydro-fluvastatin-tetranor into hepatic vein for excretion in urine | des-isopropyl-dihydro-fluvastatin-tetranor [cytosol] ⇌ des-isopropyl-dihydro-fluvastatin-tetranor [extracellular] | several | - | - | 8104114, 11368292
efflux of fluvastatin into bile for excretion into faeces | ATP [cytosol] + H2O [cytosol] + fluvastatin [cytosol] → ADP [cytosol] + H+ [cytosol] + Pi [cytosol] + fluvastatin [extracellular] | several | - | - | 16046661, 16026004, 11368292
efflux of fluvastatin from enterocytes into portal blood | fluvastatin [cytosol] ⇌ fluvastatin [extracellular] | several | - | - | 11368292
efflux of glucuronide-conjugate of 3-methoxy-acetaminophen into hepatic vein | ATP [cytosol] + H2O [cytosol] + glucuronide-conjugate of 3-methoxy-acetaminophen [cytosol] → ADP [cytosol] + H+ [cytosol] + Pi [cytosol] + glucuronide-conjugate of 3-methoxy-acetaminophen [extracellular] | several | - | - | 1026559, 11215692
efflux of glucuronide-thiomethyl-acetaminophen conjugate into hepatic vein | ATP [cytosol] + H2O [cytosol] + glucuronide-thiomethyl-acetaminophen conjugate [cytosol] → ADP [cytosol] + H+ [cytosol] + Pi [cytosol] + glucuronide-thiomethyl-acetaminophen conjugate [extracellular] | several | - | - | 1026559, 11215692
uptake of ibuprofen-R into hepatocytes | urate [cytosol] + ibuprofen-R [extracellular] ⇌ urate [extracellular] + ibuprofen-R [cytosol] | several | - | - | 9918568, 21389119, 10462545, 18309312, 12883891
uptake of ibuprofen-S into hepatocytes | urate [cytosol] + ibuprofen-S [extracellular] ⇌ urate [extracellular] + ibuprofen-S [cytosol] | several | - | - | 9918568, 21389119, 10462545, 18309312, 12883891
biliary excretion of ibuprofen from hepatocytes | ATP [cytosol] + H2O [cytosol] + ibuprofen-S [cytosol] → ADP [cytosol] + H+ [cytosol] + Pi [cytosol] + ibuprofen-S [extracellular] | several | - | - | 20032540
passive diffusion of ibuprofen_S | ibuprofen-S [extracellular] ⇌ ibuprofen-S [cytosol] | several | - | - | 20726987
IBUP_Sitr | ibuprofen-S [cytosol] ⇌ ibuprofen-S [endoplasmic reticulum] | several | - | - | -
glucuronidation of ibuprofen in hepatocytes | UDP-glucuronate + ibuprofen-S → UDP + ibuprofen acyl glucuronide | endoplasmic reticulum | - | V3C99_007540 | 21862693, 11154740, 10836148, 20926620
IBUPGLUCitr | ibuprofen acyl glucuronide [endoplasmic reticulum] ⇌ ibuprofen acyl glucuronide [cytosol] | several | - | - | -
uptake of ibuprofen acyl glucuronide into hepatocytes | ibuprofen acyl glucuronide [extracellular] ⇌ ibuprofen acyl glucuronide [cytosol] | several | - | - | -
release of iboprofen acyl glucuronides into the portal blood | ATP [cytosol] + H2O [cytosol] + ibuprofen acyl glucuronide [cytosol] → ADP [cytosol] + H+ [cytosol] + Pi [cytosol] + ibuprofen acyl glucuronide [extracellular] | several | - | - | 19889793
oxidation of S-ibuprofen to 1-hydroxy ibuprofen | H+ + NADPH + O2 + ibuprofen-S → H2O + NADP+ + 1-hydroxy S-ibuprofen | endoplasmic reticulum | - | V3C99_015041 or V3C99_015153 | 12296989
glucuronidation of 1-hydroxy ibuprofen | UDP-glucuronate + 1-hydroxy S-ibuprofen → UDP + 1-hydroxy S-ibuprofen-glucuronide | endoplasmic reticulum | - | V3C99_007540 | 9515184
1HIBUPGLUitr | 1-hydroxy S-ibuprofen-glucuronide [endoplasmic reticulum] ⇌ 1-hydroxy S-ibuprofen-glucuronide [cytosol] | several | - | - | -
release of 1-hydroxy S-ibuprofen-glucuronide into hepatic vein | 1-hydroxy S-ibuprofen-glucuronide [cytosol] ⇌ 1-hydroxy S-ibuprofen-glucuronide [extracellular] | several | - | - | 9515184
1HIBUP_Sitr | 1-hydroxy S-ibuprofen [endoplasmic reticulum] ⇌ 1-hydroxy S-ibuprofen [cytosol] | several | - | - | -
release of 1-hydroxy-ibuprofen into hepatic vein | 1-hydroxy S-ibuprofen [cytosol] ⇌ 1-hydroxy S-ibuprofen [extracellular] | several | - | - | 9515184
oxidation of S-ibuprofen to 2-hydroxy-ibuprofen in heaptocytes | H+ + NADPH + O2 + ibuprofen-S → H2O + NADP+ + 2-hydroxy-S-ibuprofen | endoplasmic reticulum | - | V3C99_014759 or V3C99_014761 or V3C99_015041 or V3C99_015153 | 9296349, 12296989, 18787056
glucuronidation of S-2-hydroxy ibuprofen | UDP-glucuronate + 2-hydroxy-S-ibuprofen → UDP + 2-hydroxy S-ibuprofen-glucuronide | endoplasmic reticulum | - | V3C99_007540 | 9515184
2HIBUPGLUC_Sitr | 2-hydroxy S-ibuprofen-glucuronide [endoplasmic reticulum] ⇌ 2-hydroxy S-ibuprofen-glucuronide [cytosol] | several | - | - | -
release of 2-hydroxy S-ibuprofen-glucuronide into hepatic vein | 2-hydroxy S-ibuprofen-glucuronide [cytosol] ⇌ 2-hydroxy S-ibuprofen-glucuronide [extracellular] | several | - | - | 9515184
2HIBUP_Sitr | 2-hydroxy-S-ibuprofen [endoplasmic reticulum] ⇌ 2-hydroxy-S-ibuprofen [cytosol] | several | - | - | -
release of S-2-hydroxy-ibuprofen into hepatic vein | 2-hydroxy-S-ibuprofen [cytosol] ⇌ 2-hydroxy-S-ibuprofen [extracellular] | several | - | - | 9515184
oxidation of S-ibuprofen to 3-hydroxy-ibuprofen in heaptocytes | H+ + NADPH + O2 + ibuprofen-S → H2O + NADP+ + 3-hydroxy S-ibuprofen | endoplasmic reticulum | - | V3C99_014759 or V3C99_014761 or V3C99_015041 or V3C99_015153 | 9296349, 18787056
glucuronidation of S-3-hydroxy ibuprofen | UDP-glucuronate + 3-hydroxy S-ibuprofen → UDP + 3-hydroxy S-ibuprofen-glucuronide | endoplasmic reticulum | - | V3C99_007540 | 9515184
3HIBUPGLUC_Sitr | 3-hydroxy S-ibuprofen-glucuronide [endoplasmic reticulum] ⇌ 3-hydroxy S-ibuprofen-glucuronide [cytosol] | several | - | - | -
release of 3-hydroxy S-ibuprofen-glucuronide into hepatic vein | 3-hydroxy S-ibuprofen-glucuronide [cytosol] ⇌ 3-hydroxy S-ibuprofen-glucuronide [extracellular] | several | - | - | 9515184
3HIBUP_Sitr | 3-hydroxy S-ibuprofen [endoplasmic reticulum] ⇌ 3-hydroxy S-ibuprofen [cytosol] | several | - | - | -
release of S-3-hydroxy-ibuprofen into hepatic vein | 3-hydroxy S-ibuprofen [cytosol] ⇌ 3-hydroxy S-ibuprofen [extracellular] | several | - | - | 9515184
oxidation of S-3-hydroxy ibuprofen to S-carboxy ibuprofen | O2 + 3-hydroxy S-ibuprofen → H+ + H2O + S-carboxy ibuprofen | cytosol | - | V3C99_015041 or V3C99_015153 | 9515184, 12296989, 9296349
release of S-carboxy ibuprofen into hepatic vein | S-carboxy ibuprofen [cytosol] ⇌ S-carboxy ibuprofen [extracellular] | several | - | - | 9515184
CARIBUP_Sitr | S-carboxy ibuprofen [cytosol] ⇌ S-carboxy ibuprofen [endoplasmic reticulum] | several | - | - | -
glucuronidation of S-carboxy ibuprofen | UDP-glucuronate + S-carboxy ibuprofen → UDP + S-carboxy ibuprofen glucuronide | endoplasmic reticulum | - | V3C99_007540 | 9515184
CARIBUPGLU_Sitr | S-carboxy ibuprofen glucuronide [cytosol] ⇌ S-carboxy ibuprofen glucuronide [endoplasmic reticulum] | several | - | - | -
thioesterification of ibuprofen_R in hepatocytes | ATP + CoA + ibuprofen-R → AMP + PPi + ibuprofen-CoA-R form | cytosol | - | V3C99_008910 | 10725307, 1859831, 8381432, 18988084
chiral conversion of R to S form of iburpofen in hepatocytes | ibuprofen-CoA-R form ⇌ ibuprofen-CoA-S form | cytosol | - | V3C99_007607 | 8381432, 19949916
hydrolysis of ibuprofen-CoA in hepatocytes | H2O + ibuprofen-CoA-S form → CoA + H+ + ibuprofen-S | cytosol | - | V3C99_015552 | 9299485
taurine conjugation of S-ibuprofen | taurine + ibuprofen-CoA-S form → CoA + H+ + taurine conjugate of S-ibuprofen | cytosol | - | - | -
release of taurine conjugate of S-ibuprofen into hepatic vein | taurine conjugate of S-ibuprofen [cytosol] ⇌ taurine conjugate of S-ibuprofen [extracellular] | several | - | - | 9515184
passive diffusion of ibuprofen_R | ibuprofen-R [extracellular] ⇌ ibuprofen-R [cytosol] | several | - | - | 20726987
IBUP_Ritr | ibuprofen-R [cytosol] ⇌ ibuprofen-R [endoplasmic reticulum] | several | - | - | -
oxidation of R-ibuprofen to 2-hydroxy-ibuprofen in heaptocytes | H+ + NADPH + O2 + ibuprofen-R → H2O + NADP+ + 2-hydroxy-R-ibuprofen | endoplasmic reticulum | - | V3C99_014759 or V3C99_014761 or V3C99_015041 or V3C99_015153 | 9296349, 18787056
2HIBUP_Ritr | 2-hydroxy-R-ibuprofen [endoplasmic reticulum] ⇌ 2-hydroxy-R-ibuprofen [cytosol] | several | - | - | -
release of R-2-hydroxy-ibuprofen into hepatic vein | 2-hydroxy-R-ibuprofen [cytosol] ⇌ 2-hydroxy-R-ibuprofen [extracellular] | several | - | - | 9515184
oxidation of R-ibuprofen to 3-hydroxy-ibuprofen in heaptocytes | H+ + NADPH + O2 + ibuprofen-R → H2O + NADP+ + 3-hydroxy R-ibuprofen | endoplasmic reticulum | - | V3C99_014759 or V3C99_014761 or V3C99_015041 or V3C99_015153 | 9296349, 18787056
3HIBUP_Ritr | 3-hydroxy R-ibuprofen [endoplasmic reticulum] ⇌ 3-hydroxy R-ibuprofen [cytosol] | several | - | - | -
release of R-3-hydroxy-ibuprofen into hepatic vein | 3-hydroxy R-ibuprofen [cytosol] ⇌ 3-hydroxy R-ibuprofen [extracellular] | several | - | - | 9515184
oxidation of R-3-hydroxy ibuprofen to R-carboxy ibuprofen | O2 + 3-hydroxy R-ibuprofen → H+ + H2O + R-carboxy ibuprofen | cytosol | - | V3C99_015041 or V3C99_015153 | 9515184, 12296989, 9296349
release of R-carboxy ibuprofen into hepatic vein | R-carboxy ibuprofen [cytosol] ⇌ R-carboxy ibuprofen [extracellular] | several | - | - | 9515184
uptake of Losartan-E3174 into hepatocytes via diffusion | Losartan-E3174/ losartan-M6 [extracellular] ⇌ Losartan-E3174/ losartan-M6 [cytosol] | several | - | - | 16029066
uptake of Losartan-E3174 into hepatocytes | chloride [cytosol] + Losartan-E3174/ losartan-M6 [extracellular] ⇌ chloride [extracellular] + Losartan-E3174/ losartan-M6 [cytosol] | several | - | - | 12024214
uptake of Losartan-N2-glucuronide / Losartan-M7 into hepatocytes | chloride [cytosol] + Losartan-N2-glucuronide / Losartan-M7 [extracellular] ⇌ chloride [extracellular] + Losartan-N2-glucuronide / Losartan-M7 [cytosol] | several | - | - | 12024214
uptake of losartan via antiport into enterocytes | chloride [cytosol] + Losartan [extracellular] ⇌ chloride [extracellular] + Losartan [cytosol] | several | - | - | 12024214
efflux of Torasemide-M1 into hepatic vein | chloride [extracellular] + Torasemide-M1 [cytosol] ⇌ chloride [cytosol] + Torasemide-M1 [extracellular] | several | - | - | 9474471
efflux of Torasemide-M3 into hepatic vein | chloride [extracellular] + Torasemide-M3 [cytosol] ⇌ chloride [cytosol] + Torasemide-M3 [extracellular] | several | - | - | 9474471
efflux of Torasemide-M5 into hepatic vein | chloride [extracellular] + Torasemide-M5 [cytosol] ⇌ chloride [cytosol] + Torasemide-M5 [extracellular] | several | - | - | 9474471
efflux of Torasemide into hepatic vein | chloride [extracellular] + Torasemide [cytosol] ⇌ chloride [cytosol] + Torasemide [extracellular] | several | - | - | 9474471
uptake of torasemide into enterocytes via antiport | HCO3- [cytosol] + Torasemide [extracellular] ⇌ HCO3- [extracellular] + Torasemide [cytosol] | several | - | - | -
uptake of rosuvastatin by enterocytes | HCO3- [cytosol] + rosuvastatin [extracellular] ⇌ HCO3- [extracellular] + rosuvastatin [cytosol] | several | - | V3C99_014582 | -
uptake of pitavastatin by enterocytes | HCO3- [cytosol] + pitavastatin [extracellular] ⇌ HCO3- [extracellular] + pitavastatin [cytosol] | several | - | V3C99_014582 | -
efflux of pitavastatin by BCRP from the enterocytes into lumen | ATP [cytosol] + H2O [cytosol] + pitavastatin [cytosol] → ADP [cytosol] + H+ [cytosol] + Pi [cytosol] + pitavastatin [extracellular] | several | - | V3C99_002790 or V3C99_008223 or V3C99_008229 or V3C99_008672 or V3C99_008675 | -
efflux of pitavastatin from enterocytes into portal blood | pitavastatin [cytosol] ⇌ pitavastatin [extracellular] | several | - | - | 17721009, 17657716, 17086094
PTVSTitr | pitavastatin [cytosol] ⇌ pitavastatin [endoplasmic reticulum] | several | - | - | -
glucuronidation of pitavastatin in hepatocytes | 2 UDP-glucuronate + pitavastatin → 2 UDP + pitavastatin-glucuronide | endoplasmic reticulum | - | V3C99_007540 | 12519692, 15801541, 11950779
spontaneous conversion of glucuronide to lactone form of pitavastatin in hepatocytes | pitavastatin-glucuronide → 2 glucuronate + pitavastatin-lactone | endoplasmic reticulum | - | - | 12519692, 15801541, 11950779
hydrolysis of latone to free acid form of pitavastatin in hepatocytes | 2 H2O + pitavastatin-lactone → 2 H+ + pitavastatin | endoplasmic reticulum | - | V3C99_006366 | 12519692, 15801541, 11950779
oxidation of pitavastatin to pitavastatin-M13 in hepatocytes | H+ + NADPH + 2 O2 + pitavastatin → H2O2 + NADP+ + pitavastatin-M13 | endoplasmic reticulum | - | V3C99_015041 or V3C99_015153 | 12519692, 10077432
PTVSTM13itr | pitavastatin-M13 [endoplasmic reticulum] ⇌ pitavastatin-M13 [cytosol] | several | - | - | -
PTVSTM13te | pitavastatin-M13 [cytosol] ⇌ pitavastatin-M13 [extracellular] | several | - | - | -
oxidation of pitavastatin to pitavastatin-M3 in hepatocytes | O2 + pitavastatin → 2 H2O + pitavastatin-M3 | endoplasmic reticulum | - | V3C99_014759 or V3C99_014761 | 12519692, 10077432
PTVSTM3itr | pitavastatin-M3 [cytosol] ⇌ pitavastatin-M3 [endoplasmic reticulum] | several | - | - | -
PTVSTLACitr | pitavastatin-lactone [endoplasmic reticulum] ⇌ pitavastatin-lactone [cytosol] | several | - | - | -
exit of pravastatin-lactone into hepatic vein | pitavastatin-lactone [cytosol] ⇌ pitavastatin-lactone [extracellular] | several | - | - | 12519692, 22356292
efflux of rosuvastatin by BCRP from the enterocytes into lumen | ATP [cytosol] + H2O [cytosol] + rosuvastatin [cytosol] → ADP [cytosol] + H+ [cytosol] + Pi [cytosol] + rosuvastatin [extracellular] | several | - | V3C99_002790 or V3C99_008223 or V3C99_008229 or V3C99_008672 or V3C99_008675 | -
exit of rosuvastatin into hepatic vein | rosuvastatin [cytosol] ⇌ rosuvastatin [extracellular] | several | - | - | 11256847, 14693307
RSVitr | rosuvastatin [cytosol] ⇌ rosuvastatin [endoplasmic reticulum] | several | - | - | -
demethylation of rosuvastatin in hepatocytes | H+ + NADPH + O2 + 2 SAH + rosuvastatin → H2O2 + NADP+ + 2 SAM + N-desmethyl-rosuvastatin | endoplasmic reticulum | - | V3C99_015041 or V3C99_015153 | 14693307, 11256847, 22108655
NDERSVitr | N-desmethyl-rosuvastatin [cytosol] ⇌ N-desmethyl-rosuvastatin [endoplasmic reticulum] | several | - | - | -
glucuronidation of rosuvastatin in hepatocytes | 2 UDP-glucuronate + rosuvastatin → 2 UDP + rosuvastatin-glucuronide | endoplasmic reticulum | - | - | 14693307, 11256847, 22108655
spontaneous conversion to rosuvastatin-5S-lactone in hepatocytes | rosuvastatin-glucuronide → 2 glucuronate + rosuvastatin-5S-lactone | endoplasmic reticulum | - | - | 14693307, 11256847, 22108655, 11950779, 15801541
RSVLACitr | rosuvastatin-5S-lactone [cytosol] ⇌ rosuvastatin-5S-lactone [endoplasmic reticulum] | several | - | - | -
beta-glucuronidase of rosuvastatin-glucuronide in hepatocytes | 2 H2O + rosuvastatin-glucuronide → 2 glucuronate + 2 H+ + rosuvastatin | endoplasmic reticulum | - | - | 14693307, 11256847, 22108655, 11950779, 15801541
uptake of torasemide into hepatocytes via OAT1 | AKG [cytosol] + Na+ [extracellular] + Torasemide [extracellular] ⇌ AKG [extracellular] + Na+ [cytosol] + Torasemide [cytosol] | several | - | V3C99_016859 | 15039295, 16934049, 15592327, 10919840
uptake of torasemide into enterocytes via diffusion | Torasemide [extracellular] ⇌ Torasemide [cytosol] | several | - | - | -
TMDitr | Torasemide [cytosol] ⇌ Torasemide [endoplasmic reticulum] | several | - | - | -
tolyl methylhydroxylation of torasemide in hepatocytes | H+ + NADPH + O2 + Torasemide → H2O + NADP+ + Torasemide-M1 | endoplasmic reticulum | - | V3C99_015041 or V3C99_015153 | 7891318, 9474471, 15592327, 16969365, 19442083
oxidation of torasemide-M1 to M5 in hepatocytes | O2 + Torasemide-M1 → H+ + H2O + Torasemide-M5 | endoplasmic reticulum | - | V3C99_015041 or V3C99_015153 | 7891318, 9474471, 15592327, 16969365, 19442083
TMDM5itr | Torasemide-M5 [cytosol] ⇌ Torasemide-M5 [endoplasmic reticulum] | several | - | - | -
TMDM1itr | Torasemide-M1 [endoplasmic reticulum] ⇌ Torasemide-M1 [cytosol] | several | - | - | -
hydroxylation of torasemide to torasemide-M3 in hepatocytes | H+ + NADPH + O2 + Torasemide → H2O + NADP+ + Torasemide-M3 | endoplasmic reticulum | - | - | 7891318, 9474471, 15592327, 16969365, 19442083
TMDM3itr | Torasemide-M3 [cytosol] ⇌ Torasemide-M3 [endoplasmic reticulum] | several | - | - | -
efflux of losartan by P-gp from the enterocytes into lumen | ATP [cytosol] + H2O [cytosol] + Losartan [cytosol] → ADP [cytosol] + H+ [cytosol] + Pi [cytosol] + Losartan [extracellular] | several | - | V3C99_006669 or V3C99_010198 | 20103563
uptake of losartan via diffusion into enterocytes | Losartan [extracellular] ⇌ Losartan [cytosol] | several | - | - | 10725273, 18824524
LSTNitr | Losartan [cytosol] ⇌ Losartan [endoplasmic reticulum] | several | - | - | -
oxidation of losartan to active metabolite EXP3174 (M6) in hepatocytes | O2 + Losartan → H+ + H2O + Losartan-E3174/ losartan-M6 | endoplasmic reticulum | - | V3C99_014759 or V3C99_014761 or V3C99_015041 or V3C99_015153 | 16029066, 7736913, 1352222, 8529329, 7736926, 11408373
glucuronidation of losartan-M6 to losartan-M4 in hepatocytes | UDP-glucuronate + Losartan-E3174/ losartan-M6 → UDP + Losartan-M4 (glucuronide derivative) | endoplasmic reticulum | - | - | 16029066, 1352222, 18378273
LSTNM4itr | Losartan-M4 (glucuronide derivative) [cytosol] ⇌ Losartan-M4 (glucuronide derivative) [endoplasmic reticulum] | several | - | - | -
LST4EXPitr | Losartan-E3174/ losartan-M6 [endoplasmic reticulum] ⇌ Losartan-E3174/ losartan-M6 [cytosol] | several | - | - | -
formation of losartan-N1-glucuronide in hepatocytes | UDP-glucuronate + Losartan → UDP + Losartan-N1-glucuronide | endoplasmic reticulum | - | V3C99_007540 | 18378273
LSTN1GLUCitr | Losartan-N1-glucuronide [cytosol] ⇌ Losartan-N1-glucuronide [endoplasmic reticulum] | several | - | - | -
oxidation of losartan to Losartan-M1 in hepatocytes | H+ + NADPH + O2 + Losartan → H2O + NADP+ + Losartan-M1 | endoplasmic reticulum | - | V3C99_014759 or V3C99_014761 or V3C99_015041 or V3C99_015153 | 16029066, 1352222, 18378273
LSTNM1itr | Losartan-M1 [cytosol] ⇌ Losartan-M1 [endoplasmic reticulum] | several | - | - | -
oxidation of losartan to Losartan-M2 in hepatocytes | H+ + NADPH + O2 + Losartan → H2O + NADP+ + Losartan-M2 | endoplasmic reticulum | - | V3C99_014759 or V3C99_014761 or V3C99_015041 or V3C99_015153 | 16029066, 1352222, 18378273
LSTNM2itr | Losartan-M2 [cytosol] ⇌ Losartan-M2 [endoplasmic reticulum] | several | - | - | -
oxidation of losartan to Losartan-M5 in hepatocytes | H+ + NADPH + O2 + Losartan → H2O + NADP+ + Losartan-M5 | endoplasmic reticulum | - | V3C99_014759 or V3C99_014761 or V3C99_015041 or V3C99_015153 | 16029066, 1352222, 18378273
LSTNM5itr | Losartan-M5 [cytosol] ⇌ Losartan-M5 [endoplasmic reticulum] | several | - | - | -
glucuronidation of losartan to losartan-M7/Losartan-N2-glucuronide in hepatocytes | UDP-glucuronate + Losartan → UDP + Losartan-N2-glucuronide / Losartan-M7 | endoplasmic reticulum | - | V3C99_007540 | 16029066, 1352222, 18378273
LSTNM7itr | Losartan-N2-glucuronide / Losartan-M7 [endoplasmic reticulum] ⇌ Losartan-N2-glucuronide / Losartan-M7 [cytosol] | several | - | - | -
uptake of Losartan-N2-glucuronide / Losartan-M7 into hepatocytes via diffusion | Losartan-N2-glucuronide / Losartan-M7 [extracellular] ⇌ Losartan-N2-glucuronide / Losartan-M7 [cytosol] | several | - | - | 16029066
efflux of Losartan-N1-glucuronide into hepatic vein | Losartan-N1-glucuronide [cytosol] ⇌ Losartan-N1-glucuronide [extracellular] | several | - | - | 9918907, 16029066, 9518174, 1352222
efflux of Losartan-M1 into hepatic vein | Losartan-M1 [cytosol] ⇌ Losartan-M1 [extracellular] | several | - | - | 9918907, 16029066, 9518174, 1352222
efflux of Losartan-M2 into hepatic vein | Losartan-M2 [cytosol] ⇌ Losartan-M2 [extracellular] | several | - | - | 9918907, 16029066, 9518174, 1352222
efflux of Losartan-M4 (glucuronide derivative) into hepatic vein | Losartan-M4 (glucuronide derivative) [cytosol] ⇌ Losartan-M4 (glucuronide derivative) [extracellular] | several | - | - | 9918907, 16029066, 9518174, 1352222
efflux of Losartan-M5 into hepatic vein | Losartan-M5 [cytosol] ⇌ Losartan-M5 [extracellular] | several | - | - | 9918907, 16029066, 9518174, 1352222
efflux of N-desmethyl-rosuvastatin into bile | ATP [cytosol] + H2O [cytosol] + N-desmethyl-rosuvastatin [cytosol] → ADP [cytosol] + H+ [cytosol] + Pi [cytosol] + N-desmethyl-rosuvastatin [extracellular] | several | - | V3C99_002790 or V3C99_008223 or V3C99_008229 or V3C99_008672 or V3C99_008675 | -
oxidation of nifepine to nitropyridine metabolite in hepatocytes | NADP+ + nifedipine → H+ + NADPH + Nitropyridine metabolite of nifedipine | cytosol | - | - | 3203042, 12814972, 3609112
exit of nitropyridine metabolite of nifedipine into portal vein | Nitropyridine metabolite of nifedipine [cytosol] ⇌ Nitropyridine metabolite of nifedipine [extracellular] | several | - | - | 3203042
NFDNPYitr | Nitropyridine metabolite of nifedipine [cytosol] ⇌ Nitropyridine metabolite of nifedipine [endoplasmic reticulum] | several | - | - | -
demethylation of nitropyridine metabolite of nifedipine in hepatocytes | SAH + Nitropyridine metabolite of nifedipine → SAM + acid metabolite of nifedipine | endoplasmic reticulum | - | - | 3203042, 12814972, 3609112
oxidation of acid metabolite of nifedipine in hepatocytes | H+ + NADPH + O2 + acid metabolite of nifedipine → H2O + NADP+ + hydroxy metabolite of nifedipine | endoplasmic reticulum | - | V3C99_014759 or V3C99_014761 | 3203042, 12814972, 3609112
NFDOHitr | hydroxy metabolite of nifedipine [endoplasmic reticulum] ⇌ hydroxy metabolite of nifedipine [cytosol] | several | - | - | -
lactonization of hydroxy metabolite of nifedipine in hepatocytes | H+ + hydroxy metabolite of nifedipine ⇌ H2O + lactone form of nifedipine | cytosol | - | - | 3203042, 12814972, 3609112
exit of lactone form of nifedipine into portal vein | lactone form of nifedipine [cytosol] ⇌ lactone form of nifedipine [extracellular] | several | - | - | 3203042
exit of hydroxy metabolite of nifedipine into portal vein | hydroxy metabolite of nifedipine [cytosol] ⇌ hydroxy metabolite of nifedipine [extracellular] | several | - | - | 3203042
NFDACitr | acid metabolite of nifedipine [endoplasmic reticulum] ⇌ acid metabolite of nifedipine [cytosol] | several | - | - | -
exit of acid metabolite of nifedipine into portal vein | acid metabolite of nifedipine [cytosol] ⇌ acid metabolite of nifedipine [extracellular] | several | - | - | 3203042
efflux of pitavastatin-M3 into bile | ATP [cytosol] + H2O [cytosol] + pitavastatin-M3 [cytosol] → ADP [cytosol] + H+ [cytosol] + Pi [cytosol] + pitavastatin-M3 [extracellular] | several | - | V3C99_002790 or V3C99_008223 or V3C99_008229 or V3C99_008672 or V3C99_008675 | -
efflux of rosuvastatin-5S-lactone into bile | ATP [cytosol] + H2O [cytosol] + rosuvastatin-5S-lactone [cytosol] → ADP [cytosol] + H+ [cytosol] + Pi [cytosol] + rosuvastatin-5S-lactone [extracellular] | several | - | V3C99_002790 or V3C99_008223 or V3C99_008229 or V3C99_008672 or V3C99_008675 | -
conversion of lactone to open acid form of rosuvastatin | 2 H2O + rosuvastatin-5S-lactone → 2 H+ + rosuvastatin | cytosol | - | V3C99_006366 | 14693307, 11256847, 22108655, 11950779, 15801541
threo isomer formation of fluvastatin | fluvastatin → threo-isomer of fluvastain | cytosol | - | - | 8104114
exit of threo-isomer of fluvastain into hepatic vein for excretion in urine | threo-isomer of fluvastain [cytosol] ⇌ threo-isomer of fluvastain [extracellular] | several | - | - | 8104114, 11368292